A KEGG organism pathway
Organism: Acidimicrobium ferrooxidans (Prokaryotes > Bacteria > Actinomycetota > Acidimicrobium)
Derived from the reference map by orthology, which does not show that the pathway is active here.
Only part of this genome's gene assignments is listed here.

[Reaction sequence 1]
1) L-Serine => O-Acetyl-L-serine. L-Serine + Acetyl-CoA <=> O-Acetyl-L-serine + CoA (R00586, EC 2.3.1.30). Catalysed by serine O-acetyltransferase: Afer_1335.
2) O-Acetyl-L-serine + Hydrogen sulfide => L-Cysteine. O-Acetyl-L-serine + Hydrogen sulfide <=> L-Cysteine + Acetate (R00897, EC 2.5.1.47). Catalysed by cysteine synthase: Afer_0269, Afer_1336.

[Further reactions]
  O-Succinyl-L-homoserine + Hydrogen sulfide => Succinate + L-Homocysteine. O-Succinyl-L-homoserine + Hydrogen sulfide <=> L-Homocysteine + Succinate (R01288, EC 2.5.1.48). Catalysed by cystathionine gamma-synthase: Afer_1495.
  Hydrogen sulfide => Polysulfide. n Hydrogen sulfide + n Quinone <=> Polysulfide + n Hydroquinone (R10152, EC 1.8.5.4). Catalysed by sulfide:quinone oxidoreductase: Afer_0078, Afer_0163, Afer_1405.
  Thiosulfate => Sulfite. Thiosulfate + Cyanide ion <=> Sulfite + Thiocyanate (R01931, EC 2.8.1.1). Catalysed by thiosulfate/3-mercaptopyruvate sulfurtransferase: Afer_1994, Afer_1996.

Name of this pathway: Sulfur metabolism - Acidimicrobium ferrooxidans
KEGG pathway afo00920
Class: Metabolism > Energy metabolism

[Modules complete in this genome]
  Cysteine biosynthesis, serine => cysteine (M00021)
